A KEGG organism pathway
Organism: Trichophyton verrucosum (Eukaryotes > Fungi > Ascomycetes > Eurotiomycetes)
Genes are placed on KEGG's reference pathway by orthology. The organism may not use every step.

Reactions:
  1-Methylxanthine => 1-Methyluric acid. 1-Methylxanthine + H2O + Oxygen <=> 1-Methyluric acid + Hydrogen peroxide (R07942, EC 1.17.3.2). Catalysed by xanthine dehydrogenase/oxidase: TRV_04973.
  1,3,7-Trimethyluric acid => 3,6,8-Trimethylallantoin. 1,3,7-Trimethyluric acid + Oxygen + 2 H2O <=> 3,6,8-Trimethylallantoin + CO2 + Hydrogen peroxide (R07981, EC 1.7.3.3). Catalysed by urate oxidase: TRV_04465.
  1,7-Dimethylxanthine => 1,7-Dimethyluric acid. 1,7-Dimethylxanthine + Oxygen + H2O <=> 1,7-Dimethyluric acid + Hydrogen peroxide (R07977, EC 1.17.3.2). Catalysed by xanthine dehydrogenase/oxidase: TRV_04973.
  Theobromine => 3,7-Dimethyluric acid. Theobromine + H2O + Oxygen <=> 3,7-Dimethyluric acid + Hydrogen peroxide (R07978, EC 1.17.3.2). Catalysed by xanthine dehydrogenase/oxidase: TRV_04973.
  7-Methylxanthine => 7-Methyluric acid. 7-Methylxanthine + Oxygen + H2O <=> 7-Methyluric acid + Hydrogen peroxide (R07979, EC 1.17.3.2). Catalysed by xanthine dehydrogenase/oxidase: TRV_04973.

The pathway described above: Caffeine metabolism - Trichophyton verrucosum
KEGG pathway tve00232
Class: Metabolism > Biosynthesis of other secondary metabolites
